16S rRNA modification in Dolosigranulum pigrum KPL3911

Genome GCF_017655965.1 (Bacilli); 10 of 16 orthologous groups present.

- RsmA, 16S rRNA A1518 and A1519 N6-dimethyltransferase RsmA/KsgA/DIM1 (COG0030; EC 2.1.1.182): FE337_RS02365 (WP_181451984.1, 296 aa)
- RsmB, 16S rRNA C967 or C1407 C5-methylase, RsmB/RsmF family (COG0144; EC 2.1.1.176): FE337_RS03170 (WP_208966967.1, 446 aa)
- RsmC, 16S rRNA G1207 or 23S rRNA G1835 methylase RsmC/RlmG (COG2813; EC 2.1.1.172;EC 2.1.1.174): FE337_RS00885 (WP_004635079.1, 200 aa)
- RsmD, 16S rRNA G966 N2-methylase RsmD (COG0742; EC 2.1.1.171): FE337_RS06230 (WP_208959163.1, 185 aa)
- RsmG, 16S rRNA G527 N7-methylase RsmG (COG0357; EC 2.1.1.170): FE337_RS00345 (WP_208966485.1, 238 aa)
- RmsH, 16S rRNA C1402 N4-methylase RsmH (COG0275; EC 2.1.1.199): FE337_RS05295 (WP_208954803.1, 187 aa), FE337_RS06135 (WP_111974407.1, 318 aa)
- RsmI, 16S rRNA C1402 (ribose-2'-O) methylase RsmI (COG0313; EC 2.1.1.198): FE337_RS01660 (WP_208966554.1, 294 aa)
- RimM, 16S rRNA maturation factor RimM (COG0806): FE337_RS04260 (WP_208954697.1, 172 aa)
- RsuA, 16S rRNA U516 or 23S rRNA U2605 pseudouridylate synthase RsuA (COG1187; EC 5.4.99.19): FE337_RS04015 (WP_208966726.1, 239 aa), FE337_RS05985 (WP_111950185.1, 239 aa)
- YbeY, 16S rRNA maturation RNase YbeY (COG0319): FE337_RS04565 (WP_077862365.1, 157 aa)
Not found in this genome: RsmE (COG1385), IMP4 (COG2136), Nop10 (COG2260), Tsr3 (COG2042), GAR1 (COG3277), RlmE (COG0293)
